Organism: Ewingella americana ATCC 33852. Proteins placed by automatic annotation (unreviewed entries).

Sub-pathway: putrescine from agmatine
Step 1 of 1: agmatinase (EC 3.5.3.11). Genes: speB (GEAM_3073, A0A085G6C1)
  agmatine + H2O = urea + putrescine [RHEA:13929]

Pathway: putrescine biosynthesis via agmatine pathway (amine and polyamine biosynthesis) in Ewingella americana ATCC 33852.
